Pyridoxine 5'-phosphate biosynthesis in Stenotrophomonas chelatiphaga

Class: Cofactor biosynthesis. Proteins placed by automatic annotation (unreviewed entries).

Sub-pathway: pyridoxine 5'-phosphate from D-erythrose 4-phosphate
Step 3 of 5: phosphoserine transaminase (EC 2.6.1.52). Genes: serC (ABB28_00665, A0A0R0DII2)
  O-phospho-L-serine + 2-oxoglutarate = 3-phosphooxypyruvate + L-glutamate [RHEA:14329]
  4-(phosphooxy)-L-threonine + 2-oxoglutarate = (R)-3-hydroxy-2-oxo-4-phosphooxybutanoate + L-glutamate [RHEA:16573]
Step 4 of 5: 4-hydroxythreonine-4-phosphate dehydrogenase (EC 1.1.1.262). Genes: pdxA (ABB28_15665, A0A0R0CJV0)
  4-(phosphooxy)-L-threonine + NAD(+) = 3-amino-2-oxopropyl phosphate + CO2 + NADH [RHEA:32275]
Step 5 of 5: pyridoxine 5'-phosphate synthase (EC 2.6.99.2). Genes: pdxJ (ABB28_13030, A0A0R0CUI7)
  3-amino-2-oxopropyl phosphate + 1-deoxy-D-xylulose 5-phosphate = pyridoxine 5'-phosphate + phosphate + 2 H2O + H(+) [RHEA:15265]
